Pathway: Arginine biosynthesis - Acetobacter tropicalis
KEGG pathway ato00220
Organism: Acetobacter tropicalis (Prokaryotes > Bacteria > Alphaproteobacteria > Acetobacter)
Projected from a reference pathway through KEGG orthologs, so not all of it need apply to this organism.
Class: Metabolism > Amino acid metabolism

[Ornithine biosynthesis, glutamate => ornithine (module M00028, complete in this genome)]
Step 1: L-Glutamate => N-Acetyl-L-glutamate. Acetyl-CoA + L-Glutamate <=> CoA + N-Acetyl-L-glutamate (R00259, EC 2.3.1.1). Catalysed by glutamate N-acetyltransferase / amino-acid N-acetyltransferase: CIW82_03745.
Step 2: N-Acetyl-L-glutamate => N-Acetyl-L-glutamate 5-phosphate. ATP + N-Acetyl-L-glutamate <=> ADP + N-Acetyl-L-glutamate 5-phosphate (R02649, EC 2.7.2.8). Catalysed by acetylglutamate kinase: argB (CIW82_17050).
Step 3: N-Acetyl-L-glutamate 5-phosphate => N-Acetyl-L-glutamate 5-semialdehyde. N-Acetyl-L-glutamate 5-semialdehyde + Orthophosphate + NADP+ <=> N-Acetyl-L-glutamate 5-phosphate + NADPH + H+ (R03443, EC 1.2.1.38). Catalysed by N-acetyl-gamma-glutamyl-phosphate reductase: argC (CIW82_02410).
Step 4: N-Acetyl-L-glutamate 5-semialdehyde => N-Acetylornithine. N-Acetylornithine + 2-Oxoglutarate <=> N-Acetyl-L-glutamate 5-semialdehyde + L-Glutamate (R02283, EC 2.6.1.11). Catalysed by acetylornithine/N-succinyldiaminopimelate aminotransferase: CIW82_10455.
Step 5: N-Acetylornithine => L-Ornithine. N-Acetylornithine + H2O <=> Acetate + L-Ornithine (R00669, EC 3.5.1.16). Catalysed by acetylornithine deacetylase: argE (CIW82_05600). Alternatively: N-Acetylornithine + L-Glutamate <=> L-Ornithine + N-Acetyl-L-glutamate (R02282, EC 2.3.1.35). Catalysed by glutamate N-acetyltransferase / amino-acid N-acetyltransferase: CIW82_03745.

[Arginine biosynthesis, ornithine => arginine (module M00844, complete in this genome)]
Step 1: Carbamoyl phosphate + L-Ornithine => L-Citrulline. Carbamoyl phosphate + L-Ornithine <=> Orthophosphate + L-Citrulline (R01398, EC 2.1.3.3). Catalysed by ornithine carbamoyltransferase: argF (CIW82_10450).
Step 2: L-Citrulline + L-Aspartate => N-(L-Arginino)succinate. ATP + L-Citrulline + L-Aspartate <=> AMP + Diphosphate + N-(L-Arginino)succinate (R01954, EC 6.3.4.5). Catalysed by argininosuccinate synthase: CIW82_14635.
Step 3: N-(L-Arginino)succinate => L-Arginine + Fumarate. N-(L-Arginino)succinate <=> Fumarate + L-Arginine (R01086, EC 4.3.2.1). Catalysed by argininosuccinate lyase: argH (CIW82_10960).

[Ornithine-ammonia cycle (module M00978, partly present)]
Step 1: Ammonia => L-Glutamine. ATP + L-Glutamate + Ammonia <=> ADP + Orthophosphate + L-Glutamine (R00253, EC 6.3.1.2). Catalysed by glutamine synthetase: glnA (CIW82_17250).
Step 2: L-Glutamine => Carbamoyl phosphate. 2 ATP + L-Glutamine + HCO3- + H2O <=> 2 ADP + Orthophosphate + L-Glutamate + Carbamoyl phosphate (R00575, EC 6.3.5.5). Catalysed by carbamoyl-phosphate synthase large subunit: CIW82_11635; carbamoyl-phosphate synthase small subunit: CIW82_11640.
Step 3: Carbamoyl phosphate => L-Citrulline. Reaction R01398 (argF), as in step 1 of module M00844.
Step 4: L-Citrulline => N-(L-Arginino)succinate. Reaction R01954 (CIW82_14635), as in step 2 of module M00844.
Step 5: N-(L-Arginino)succinate => L-Arginine. Reaction R01086 (argH), as in step 3 of module M00844.
Step 6: L-Arginine => CO2 + Ammonia. Reaction R13308. No gene is listed for this step.

[Further reactions]
* N-Acetyl-L-citrulline => L-Citrulline. N-Acetyl-L-citrulline + H2O <=> Acetate + L-Citrulline (R09107, EC 3.5.1.16). Catalysed by acetylornithine deacetylase: argE.
* L-Glutamine => Ammonia. L-Glutamine + H2O <=> L-Glutamate + Ammonia (R00256, EC 3.5.1.2, 6.3.5.5). Catalysed by carbamoyl-phosphate synthase large subunit: CIW82_11635; carbamoyl-phosphate synthase small subunit: CIW82_11640; phosphoribosylformylglycinamidine synthase subunit PurQ / glutaminase: CIW82_12910.
* Urea <=> Urea-1-carboxylate. ATP + Urea + HCO3- <=> ADP + Orthophosphate + Urea-1-carboxylate (R00774, EC 6.3.4.6). Catalysed by urea/guanidine carboxylase: uca (CIW82_09545).
* Urea-1-carboxylate => CO2. Urea-1-carboxylate + H2O <=> 2 CO2 + 2 Ammonia (R00005, EC 3.5.1.54). Catalysed by allophanate hydrolase: atzF (CIW82_09550).
* 2-Oxoglutarate => L-Glutamate. L-Aspartate + 2-Oxoglutarate <=> Oxaloacetate + L-Glutamate (R00355, EC 2.6.1.1). Catalysed by aspartate aminotransferase: CIW82_08935, CIW82_08940, CIW82_15065; aspartate aminotransferase: CIW82_05405.

[Modules complete in this genome]
* Ornithine biosynthesis, glutamate => ornithine (M00028)
* Arginine biosynthesis, ornithine => arginine (M00844)
